Organism: Saccharomyces cerevisiae RM11-1a. Proteins placed by automatic annotation (unreviewed entries).

Sub-pathway: L-valine from pyruvate
Step 1 of 4: acetolactate synthase (EC 2.2.1.6). Genes: SCRG_01998 (B3LLZ9)
  2 pyruvate + H(+) = (2S)-2-acetolactate + CO2 [RHEA:25249]
Step 2 of 4: ketol-acid reductoisomerase (NADP(+)) (EC 1.1.1.86); ketol-acid reductoisomerase [NAD(P)(+)] (EC 1.1.1.383). Genes: SCRG_04298 (B3RHM4)
  (2R)-2,3-dihydroxy-3-methylbutanoate + NADP(+) = (2S)-2-acetolactate + NADPH + H(+) [RHEA:22068]
  (2R,3R)-2,3-dihydroxy-3-methylpentanoate + NADP(+) = (S)-2-ethyl-2-hydroxy-3-oxobutanoate + NADPH + H(+) [RHEA:13493]
Step 3 of 4: dihydroxy-acid dehydratase (EC 4.2.1.9). Genes: SCRG_03677 (B3LQB4)
  (2R,3R)-2,3-dihydroxy-3-methylpentanoate = (S)-3-methyl-2-oxopentanoate + H2O [RHEA:27694]
  (2R)-2,3-dihydroxy-3-methylbutanoate = 3-methyl-2-oxobutanoate + H2O [RHEA:24809]

Not placed at a step:
Other members. Genes: SCRG_05393 (B3LU66)

Pathway: L-valine biosynthesis (amino-acid biosynthesis) in Saccharomyces cerevisiae RM11-1a.
